Organism: Citrus clementina
Source: MapMan bin assignment (PLAZA 5.0)

Factor (2):
- LOC18033329 (F-box protein At3g54460)
- LOC18043609 (E3 ubiquitin-protein ligase SHPRH)

Factor (1):
LOC18045720

Factor (3):
- LOC18041055 (switch 2)
- LOC18043120 (protein CHROMATIN REMODELING 24)
- LOC18049929 (protein CHROMATIN REMODELING 8)

MapMan bin: Chromatin organisation > nucleosome remodeling > other chromatin remodeling activities > SSO1653-like group
Identifier: 12.4.8.2
Parent bin: Chromatin organisation > nucleosome remodeling > other chromatin remodeling activities
Child terms with annotated genes: Chromatin organisation > nucleosome remodeling > other chromatin remodeling activities > SSO1653-like group > chromatin remodeling factor (SHPRH) (2); Chromatin organisation > nucleosome remodeling > other chromatin remodeling activities > SSO1653-like group > chromatin remodeling factor (Mot1) (1); Chromatin organisation > nucleosome remodeling > other chromatin remodeling activities > SSO1653-like group > chromatin remodeling factor (ERCC6) (3)
